Organism: Daucus carota
Source: PlantRegMap
Method: promoter scan with the factor's binding motif, no further support

Genes with the motif in their promoter (1355):
DCAR_000526, DCAR_000593, DCAR_000635, DCAR_000639, DCAR_000689, DCAR_000699, DCAR_000748, DCAR_000752, DCAR_000775, DCAR_000782, DCAR_000797, DCAR_000827, DCAR_000828, DCAR_000877, DCAR_000884, DCAR_000892, DCAR_000899, DCAR_000954, DCAR_000965, DCAR_000990, DCAR_001012, DCAR_001033, DCAR_001043, DCAR_001083, DCAR_001108,
DCAR_001130, DCAR_001136, DCAR_001158, DCAR_001190, DCAR_001210, DCAR_001213, DCAR_001224, DCAR_001231, DCAR_001244, DCAR_001248, DCAR_001267, DCAR_001270, DCAR_001285, DCAR_001307, DCAR_001360, DCAR_001373, DCAR_001380, DCAR_001381, DCAR_001463, DCAR_001467, DCAR_001481, DCAR_001484, DCAR_001538, DCAR_001546, DCAR_001618,
DCAR_001719, DCAR_001746, DCAR_001756, DCAR_001757, DCAR_001788, DCAR_001817, DCAR_001846, DCAR_001851, DCAR_001886, DCAR_001898, DCAR_001920, DCAR_001978, DCAR_001979, DCAR_001982, DCAR_001986, DCAR_002037, DCAR_002051, DCAR_002058, DCAR_002086, DCAR_002091, DCAR_002106, DCAR_002113, DCAR_002121, DCAR_002123, DCAR_002220,
DCAR_002243, DCAR_002244, DCAR_002302, DCAR_002304, DCAR_002339, DCAR_002386, DCAR_002401, DCAR_002482, DCAR_002495, DCAR_002531, DCAR_002537, DCAR_002545, DCAR_002598, DCAR_002612, DCAR_002666, DCAR_002668, DCAR_002684, DCAR_002729, DCAR_002736, DCAR_002746, DCAR_002770, DCAR_002790, DCAR_002792, DCAR_002826, DCAR_002839,
DCAR_002851, DCAR_002888, DCAR_002891, DCAR_002894, DCAR_002922, DCAR_002940, DCAR_002954, DCAR_002975, DCAR_002989, DCAR_003027, DCAR_003046, DCAR_003059, DCAR_003063, DCAR_003071, DCAR_003127, DCAR_003129, DCAR_003157, DCAR_003165, DCAR_003170, DCAR_003219, DCAR_003232, DCAR_003300, DCAR_003301, DCAR_003302, DCAR_003307,
DCAR_003327, DCAR_003336, DCAR_003348, DCAR_003357, DCAR_003375, DCAR_003393, DCAR_003522, DCAR_003531, DCAR_003543, DCAR_003544, DCAR_003547, DCAR_003613, DCAR_003627, DCAR_003637, DCAR_003648, DCAR_003653, DCAR_003667, DCAR_003671, DCAR_003688, DCAR_003689, DCAR_003691, DCAR_003719, DCAR_003725, DCAR_003773, DCAR_003774,
DCAR_003817, DCAR_003837, DCAR_003841, DCAR_003849, DCAR_003853, DCAR_003884, DCAR_003918, DCAR_003942, DCAR_003973, DCAR_003992, DCAR_004024, DCAR_004114, DCAR_004120, DCAR_004149, DCAR_004197, DCAR_004201, DCAR_004220, DCAR_004247, DCAR_004254, DCAR_004255, DCAR_004257, DCAR_004291, DCAR_004302, DCAR_004331, DCAR_004337,
DCAR_004357, DCAR_004370, DCAR_004419, DCAR_004474, DCAR_004476, DCAR_004521, DCAR_004535, DCAR_004543, DCAR_004551, DCAR_004556, DCAR_004582, DCAR_004623, DCAR_004636, DCAR_004652, DCAR_004667, DCAR_004706, DCAR_004739, DCAR_004755, DCAR_004790, DCAR_004796, DCAR_004800, DCAR_004802, DCAR_004804, DCAR_004835, DCAR_004846,
DCAR_004863, DCAR_004900, DCAR_004927, DCAR_004930, DCAR_004950, DCAR_004962, DCAR_004989, DCAR_005003, DCAR_005038, DCAR_005050, DCAR_005208, DCAR_005219, DCAR_005257, DCAR_005258, DCAR_005283, DCAR_005322, DCAR_005343, DCAR_005366, DCAR_005373, DCAR_005375, DCAR_005397, DCAR_005440, DCAR_005464, DCAR_005490, DCAR_005502,
DCAR_005517, DCAR_005519, DCAR_005578, DCAR_005600, DCAR_005713, DCAR_005745, DCAR_005785, DCAR_005815, DCAR_005826, DCAR_005829, DCAR_005850, DCAR_005862, DCAR_005891, DCAR_005907, DCAR_005927, DCAR_005982, DCAR_005986, DCAR_006003, DCAR_006017, DCAR_006046, DCAR_006064, DCAR_006070, DCAR_006081, DCAR_006089, DCAR_006114,
DCAR_006118, DCAR_006165, DCAR_006167, DCAR_006182, DCAR_006188, DCAR_006197, DCAR_006210, DCAR_006234, DCAR_006261, DCAR_006305, DCAR_006315, DCAR_006324, DCAR_006325, DCAR_006326, DCAR_006348, DCAR_006353, DCAR_006359, DCAR_006361, DCAR_006364, DCAR_006365, DCAR_006368, DCAR_006369, DCAR_006373, DCAR_006395, DCAR_006406,
DCAR_006426, DCAR_006462, DCAR_006468, DCAR_006479, DCAR_006536, DCAR_006566, DCAR_006576, DCAR_006601, DCAR_006602, DCAR_006613, DCAR_006646, DCAR_006650, DCAR_006662, DCAR_006667, DCAR_006731, DCAR_006760, DCAR_006775, DCAR_006832, DCAR_006873, DCAR_006882, DCAR_006886, DCAR_006888, DCAR_006909, DCAR_006967, DCAR_006979,
DCAR_006985, DCAR_007003, DCAR_007025, DCAR_007037, DCAR_007052, DCAR_007068, DCAR_007085, DCAR_007113, DCAR_007149, DCAR_007184, DCAR_007206, DCAR_007225, DCAR_007242, DCAR_007253, DCAR_007257, DCAR_007351, DCAR_007353, DCAR_007356, DCAR_007375, DCAR_007384, DCAR_007415, DCAR_007492, DCAR_007495, DCAR_007522, DCAR_007526,
DCAR_007532, DCAR_007585, DCAR_007586, DCAR_007643, DCAR_007698, DCAR_007727, DCAR_007771, DCAR_007789, DCAR_007812, DCAR_007886, DCAR_007912, DCAR_007928, DCAR_007969, DCAR_007977, DCAR_007989, DCAR_008038, DCAR_008078, DCAR_008086, DCAR_008089, DCAR_008097, DCAR_008108, DCAR_008182, DCAR_008206, DCAR_008218, DCAR_008234,
DCAR_008251, DCAR_008284, DCAR_008318, DCAR_008322, DCAR_008382, DCAR_008395, DCAR_008436, DCAR_008438, DCAR_008440, DCAR_008441, DCAR_008442, DCAR_008499, DCAR_008550, DCAR_008552, DCAR_008596, DCAR_008638, DCAR_008660, DCAR_008663, DCAR_008699, DCAR_008707, DCAR_008716, DCAR_008747, DCAR_008790, DCAR_008810, DCAR_008818,
DCAR_008880, DCAR_008885, DCAR_008902, DCAR_008968, DCAR_008978, DCAR_009025, DCAR_009034, DCAR_009107, DCAR_009130, DCAR_009153, DCAR_009160, DCAR_009165, DCAR_009193, DCAR_009199, DCAR_009207, DCAR_009229, DCAR_009232, DCAR_009258, DCAR_009287, DCAR_009301, DCAR_009320, DCAR_009356, DCAR_009383, DCAR_009400, DCAR_009401,
DCAR_009412, DCAR_009416, DCAR_009457, DCAR_009460, DCAR_009498, DCAR_009530, DCAR_009560, DCAR_009569, DCAR_009584, DCAR_009684, DCAR_009689, DCAR_009752, DCAR_009756, DCAR_009806, DCAR_009850, DCAR_009854, DCAR_009873, DCAR_009891, DCAR_010005, DCAR_010012, DCAR_010032, DCAR_010039, DCAR_010042, DCAR_010053, DCAR_010074,
DCAR_010104, DCAR_010115, DCAR_010206, DCAR_010217, DCAR_010218, DCAR_010229, DCAR_010241, DCAR_010259, DCAR_010274, DCAR_010299, DCAR_010302, DCAR_010310, DCAR_010357, DCAR_010380, DCAR_010427, DCAR_010454, DCAR_010475, DCAR_010561, DCAR_010567, DCAR_010571, DCAR_010580, DCAR_010581, DCAR_010604, DCAR_010629, DCAR_010665,
DCAR_010715, DCAR_010752, DCAR_010847, DCAR_010858, DCAR_010871, DCAR_010895, DCAR_010925, DCAR_010957, DCAR_011075, DCAR_011079, DCAR_011152, DCAR_011153, DCAR_011170, DCAR_011231, DCAR_011250, DCAR_011252, DCAR_011258, DCAR_011282, DCAR_011288, DCAR_011331, DCAR_011358, DCAR_011368, DCAR_011369, DCAR_011385, DCAR_011390,
DCAR_011474, DCAR_011491, DCAR_011507, DCAR_011542, DCAR_011584, DCAR_011686, DCAR_011692, DCAR_011694, DCAR_011744, DCAR_011747, DCAR_011770, DCAR_011772, DCAR_011788, DCAR_011800, DCAR_011815, DCAR_011880, DCAR_011926, DCAR_011944, DCAR_011978, DCAR_012023, DCAR_012043, DCAR_012070, DCAR_012096, DCAR_012208, DCAR_012226,
DCAR_012234, DCAR_012255, DCAR_012269, DCAR_012283, DCAR_012284, DCAR_012353, DCAR_012363, DCAR_012385, DCAR_012414, DCAR_012427, DCAR_012435, DCAR_012591, DCAR_012611, DCAR_012645, DCAR_012673, DCAR_012687, DCAR_012694, DCAR_012712, DCAR_012713, DCAR_012735, DCAR_012744, DCAR_012777, DCAR_012860, DCAR_012913, DCAR_012921,
DCAR_012960, DCAR_012971, DCAR_013005, DCAR_013040, DCAR_013065, DCAR_013069, DCAR_013095, DCAR_013114, DCAR_013120, DCAR_013132, DCAR_013140, DCAR_013187, DCAR_013188, DCAR_013191, DCAR_013194, DCAR_013206, DCAR_013231, DCAR_013240, DCAR_013241, DCAR_013280, DCAR_013322, DCAR_013354, DCAR_013358, DCAR_013359, DCAR_013363,
DCAR_013378, DCAR_013379, DCAR_013437, DCAR_013438, DCAR_013445, DCAR_013456, DCAR_013476, DCAR_013500, DCAR_013543, DCAR_013546, DCAR_013572, DCAR_013576, DCAR_013580, DCAR_013604, DCAR_013654, DCAR_013657, DCAR_013687, DCAR_013690, DCAR_013701, DCAR_013753, DCAR_013809, DCAR_013811, DCAR_013812, DCAR_013813, DCAR_013843,
DCAR_013860, DCAR_013870, DCAR_013883, DCAR_013913, DCAR_013926, DCAR_013966, DCAR_013978, DCAR_013979, DCAR_013983, DCAR_014001, DCAR_014014, DCAR_014017, DCAR_014018, DCAR_014020, DCAR_014024, DCAR_014040, DCAR_014068, DCAR_014070, DCAR_014072, DCAR_014093, DCAR_014105, DCAR_014119, DCAR_014123, DCAR_014125, DCAR_014129,
DCAR_014150, DCAR_014154, DCAR_014198, DCAR_014203, DCAR_014209, DCAR_014215, DCAR_014226, DCAR_014249, DCAR_014257, DCAR_014264, DCAR_014266, DCAR_014273, DCAR_014281, DCAR_014283, DCAR_014288, DCAR_014290, DCAR_014291, DCAR_014352, DCAR_014427, DCAR_014452, DCAR_014453, DCAR_014458, DCAR_014495, DCAR_014499, DCAR_014501,
DCAR_014544, DCAR_014555, DCAR_014558, DCAR_014561, DCAR_014618, DCAR_014653, DCAR_014676, DCAR_014693, DCAR_014700, DCAR_014724, DCAR_014744, DCAR_014754, DCAR_014780, DCAR_014781, DCAR_014797, DCAR_014852, DCAR_014853, DCAR_014856, DCAR_014912, DCAR_014938, DCAR_014939, DCAR_014953, DCAR_014976, DCAR_014979, DCAR_015005,
DCAR_015083, DCAR_015129, DCAR_015130, DCAR_015132, DCAR_015181, DCAR_015229, DCAR_015265, DCAR_015285, DCAR_015290, DCAR_015291, DCAR_015306, DCAR_015321, DCAR_015349, DCAR_015449, DCAR_015459, DCAR_015470, DCAR_015488, DCAR_015491, DCAR_015507, DCAR_015530, DCAR_015537, DCAR_015538, DCAR_015631, DCAR_015655, DCAR_015668,
DCAR_015671, DCAR_015702, DCAR_015705, DCAR_015753, DCAR_015768, DCAR_015782, DCAR_015794, DCAR_015798, DCAR_015803, DCAR_015825, DCAR_015852, DCAR_015869, DCAR_015932, DCAR_016012, DCAR_016015, DCAR_016030, DCAR_016049, DCAR_016063, DCAR_016083, DCAR_016084, DCAR_016142, DCAR_016154, DCAR_016169, DCAR_016187, DCAR_016188,
DCAR_016245, DCAR_016250, DCAR_016283, DCAR_016310, DCAR_016324, DCAR_016344, DCAR_016431, DCAR_016451, DCAR_016515, DCAR_016565, DCAR_016580, DCAR_016583, DCAR_016615, DCAR_016635, DCAR_016665, DCAR_016682, DCAR_016702, DCAR_016709, DCAR_016715, DCAR_016738, DCAR_016779, DCAR_016798, DCAR_016801, DCAR_016819, DCAR_016839,
DCAR_016861, DCAR_016902, DCAR_016912, DCAR_016915, DCAR_016961, DCAR_016974, DCAR_016993, DCAR_016998, DCAR_017011, DCAR_017026, DCAR_017037, DCAR_017038, DCAR_017045, DCAR_017078, DCAR_017081, DCAR_017111, DCAR_017129, DCAR_017163, DCAR_017188, DCAR_017250, DCAR_017355, DCAR_017390, DCAR_017411, DCAR_017418, DCAR_017422,
DCAR_017442, DCAR_017532, DCAR_017558, DCAR_017598, DCAR_017615, DCAR_017658, DCAR_017697, DCAR_017707, DCAR_017708, DCAR_017709, DCAR_017726, DCAR_017727, DCAR_017729, DCAR_017743, DCAR_017752, DCAR_017772, DCAR_017773, DCAR_017776, DCAR_017836, DCAR_017878, DCAR_017906, DCAR_017938, DCAR_017979, DCAR_018000, DCAR_018024,
DCAR_018047, DCAR_018116, DCAR_018118, DCAR_018157, DCAR_018162, DCAR_018167, DCAR_018175, DCAR_018181, DCAR_018229, DCAR_018243, DCAR_018251, DCAR_018309, DCAR_018320, DCAR_018342, DCAR_018384, DCAR_018411, DCAR_018412, DCAR_018422, DCAR_018442, DCAR_018482, DCAR_018517, DCAR_018523, DCAR_018589, DCAR_018631, DCAR_018643,
DCAR_018647, DCAR_018682, DCAR_018736, DCAR_018738, DCAR_018750, DCAR_018779, DCAR_018789, DCAR_018801, DCAR_018811, DCAR_018812, DCAR_018815, DCAR_018823, DCAR_018844, DCAR_018889, DCAR_018947, DCAR_018955, DCAR_018966, DCAR_018977, DCAR_019079, DCAR_019081, DCAR_019157, DCAR_019204, DCAR_019217, DCAR_019244, DCAR_019310,
DCAR_019345, DCAR_019369, DCAR_019399, DCAR_019407, DCAR_019410, DCAR_019426, DCAR_019442, DCAR_019484, DCAR_019533, DCAR_019594, DCAR_019654, DCAR_019673, DCAR_019742, DCAR_019768, DCAR_019849, DCAR_019856, DCAR_020018, DCAR_020034, DCAR_020047, DCAR_020062, DCAR_020124, DCAR_020168, DCAR_020240, DCAR_020264, DCAR_020295,
DCAR_020328, DCAR_020348, DCAR_020397, DCAR_020402, DCAR_020403, DCAR_020423, DCAR_020424, DCAR_020477, DCAR_020479, DCAR_020502, DCAR_020595, DCAR_020601, DCAR_020647, DCAR_020716, DCAR_020717, DCAR_020724, DCAR_020737, DCAR_020763, DCAR_020824, DCAR_020825, DCAR_020833, DCAR_020850, DCAR_020870, DCAR_020874, DCAR_020919,
DCAR_020981, DCAR_021065, DCAR_021123, DCAR_021157, DCAR_021208, DCAR_021239, DCAR_021250, DCAR_021269, DCAR_021305, DCAR_021313, DCAR_021340, DCAR_021351, DCAR_021395, DCAR_021402, DCAR_021413, DCAR_021414, DCAR_021432, DCAR_021434, DCAR_021438, DCAR_021448, DCAR_021449, DCAR_021501, DCAR_021507, DCAR_021540, DCAR_021568,
DCAR_021612, DCAR_021660, DCAR_021721, DCAR_021746, DCAR_021779, DCAR_021806, DCAR_021810, DCAR_021814, DCAR_021821, DCAR_021829, DCAR_021844, DCAR_021938, DCAR_021961, DCAR_021969, DCAR_021988, DCAR_021995, DCAR_022015, DCAR_022022, DCAR_022082, DCAR_022115, DCAR_022136, DCAR_022137, DCAR_022143, DCAR_022166, DCAR_022184,
DCAR_022260, DCAR_022305, DCAR_022357, DCAR_022400, DCAR_022404, DCAR_022411, DCAR_022440, DCAR_022452, DCAR_022504, DCAR_022512, DCAR_022515, DCAR_022529, DCAR_022530, DCAR_022544, DCAR_022579, DCAR_022589, DCAR_022625, DCAR_022641, DCAR_022661, DCAR_022665, DCAR_022691, DCAR_022695, DCAR_022800, DCAR_022805, DCAR_022857,
DCAR_022913, DCAR_022916, DCAR_022923, DCAR_022968, DCAR_022986, DCAR_023010, DCAR_023019, DCAR_023020, DCAR_023024, DCAR_023047, DCAR_023051, DCAR_023120, DCAR_023125, DCAR_023133, DCAR_023139, DCAR_023215, DCAR_023241, DCAR_023275, DCAR_023307, DCAR_023354, DCAR_023369, DCAR_023372, DCAR_023394, DCAR_023448, DCAR_023449,
DCAR_023450, DCAR_023452, DCAR_023462, DCAR_023469, DCAR_023470, DCAR_023537, DCAR_023595, DCAR_023613, DCAR_023628, DCAR_023675, DCAR_023686, DCAR_023727, DCAR_023761, DCAR_023775, DCAR_023777, DCAR_023780, DCAR_023806, DCAR_023850, DCAR_023855, DCAR_023858, DCAR_023859, DCAR_023880, DCAR_023897, DCAR_023914, DCAR_023949,
DCAR_023966, DCAR_023996, DCAR_024025, DCAR_024049, DCAR_024062, DCAR_024100, DCAR_024101, DCAR_024106, DCAR_024107, DCAR_024215, DCAR_024216, DCAR_024244, DCAR_024254, DCAR_024261, DCAR_024267, DCAR_024278, DCAR_024289, DCAR_024292, DCAR_024301, DCAR_024316, DCAR_024343, DCAR_024369, DCAR_024386, DCAR_024436, DCAR_024453,
DCAR_024454, DCAR_024466, DCAR_024509, DCAR_024517, DCAR_024581, DCAR_024607, DCAR_024616, DCAR_024636, DCAR_024652, DCAR_024717, DCAR_024737, DCAR_024739, DCAR_024820, DCAR_024821, DCAR_024965, DCAR_024968, DCAR_025018, DCAR_025029, DCAR_025034, DCAR_025042, DCAR_025046, DCAR_025061, DCAR_025069, DCAR_025079, DCAR_025082,
DCAR_025105, DCAR_025111, DCAR_025114, DCAR_025126, DCAR_025150, DCAR_025261, DCAR_025282, DCAR_025315, DCAR_025319, DCAR_025332, DCAR_025333, DCAR_025338, DCAR_025340, DCAR_025346, DCAR_025361, DCAR_025370, DCAR_025373, DCAR_025396, DCAR_025443, DCAR_025450, DCAR_025462, DCAR_025487, DCAR_025532, DCAR_025550, DCAR_025578,
DCAR_025601, DCAR_025615, DCAR_025619, DCAR_025649, DCAR_025679, DCAR_025717, DCAR_025734, DCAR_025911, DCAR_025954, DCAR_025984, DCAR_025985, DCAR_026001, DCAR_026006, DCAR_026007, DCAR_026031, DCAR_026041, DCAR_026046, DCAR_026082, DCAR_026139, DCAR_026154, DCAR_026163, DCAR_026166, DCAR_026167, DCAR_026168, DCAR_026172,
DCAR_026293, DCAR_026308, DCAR_026319, DCAR_026323, DCAR_026354, DCAR_026408, DCAR_026443, DCAR_026447, DCAR_026449, DCAR_026470, DCAR_026523, DCAR_026560, DCAR_026561, DCAR_026616, DCAR_026620, DCAR_026627, DCAR_026679, DCAR_026701, DCAR_026709, DCAR_026724, DCAR_026732, DCAR_026752, DCAR_026771, DCAR_026900, DCAR_026926,
DCAR_026953, DCAR_026976, DCAR_026992, DCAR_027001, DCAR_027108, DCAR_027110, DCAR_027150, DCAR_027158, DCAR_027162, DCAR_027228, DCAR_027272, DCAR_027291, DCAR_027321, DCAR_027351, DCAR_027356, DCAR_027364, DCAR_027373, DCAR_027408, DCAR_027454, DCAR_027489, DCAR_027511, DCAR_027632, DCAR_027671, DCAR_027694, DCAR_027697,
DCAR_027703, DCAR_027730, DCAR_027734, DCAR_027741, DCAR_027773, DCAR_027774, DCAR_027779, DCAR_027792, DCAR_027818, DCAR_027842, DCAR_027868, DCAR_027873, DCAR_027901, DCAR_027926, DCAR_027933, DCAR_027980, DCAR_028008, DCAR_028025, DCAR_028030, DCAR_028037, DCAR_028065, DCAR_028081, DCAR_028109, DCAR_028119, DCAR_028126,
DCAR_028128, DCAR_028206, DCAR_028210, DCAR_028216, DCAR_028243, DCAR_028325, DCAR_028397, DCAR_028407, DCAR_028427, DCAR_028447, DCAR_028455, DCAR_028466, DCAR_028478, DCAR_028509, DCAR_028527, DCAR_028544, DCAR_028552, DCAR_028581, DCAR_028587, DCAR_028654, DCAR_028664, DCAR_028696, DCAR_028712, DCAR_028733, DCAR_028772,
DCAR_028774, DCAR_028790, DCAR_028793, DCAR_028813, DCAR_028829, DCAR_028874, DCAR_028884, DCAR_028896, DCAR_028907, DCAR_028911, DCAR_028933, DCAR_028943, DCAR_028964, DCAR_028996, DCAR_029015, DCAR_029019, DCAR_029055, DCAR_029061, DCAR_029119, DCAR_029144, DCAR_029172, DCAR_029208, DCAR_029209, DCAR_029240, DCAR_029253,
DCAR_029271, DCAR_029286, DCAR_029320, DCAR_029384, DCAR_029386, DCAR_029388, DCAR_029425, DCAR_029469, DCAR_029489, DCAR_029491, DCAR_029496, DCAR_029522, DCAR_029533, DCAR_029572, DCAR_029574, DCAR_029579, DCAR_029659, DCAR_029683, DCAR_029705, DCAR_029718, DCAR_029720, DCAR_029721, DCAR_029743, DCAR_029770, DCAR_029917,
DCAR_029959, DCAR_029970, DCAR_029977, DCAR_030005, DCAR_030006, DCAR_030040, DCAR_030067, DCAR_030156, DCAR_030178, DCAR_030203, DCAR_030226, DCAR_030272, DCAR_030287, DCAR_030290, DCAR_030294, DCAR_030307, DCAR_030310, DCAR_030384, DCAR_030479, DCAR_030494, DCAR_030511, DCAR_030512, DCAR_030520, DCAR_030570, DCAR_030643,
DCAR_030654, DCAR_030713, DCAR_030728, DCAR_030730, DCAR_030732, DCAR_030737, DCAR_030769, DCAR_030797, DCAR_030820, DCAR_030824, DCAR_030853, DCAR_030862, DCAR_030888, DCAR_030920, DCAR_030933, DCAR_030957, DCAR_030973, DCAR_030996, DCAR_031102, DCAR_031119, DCAR_031153, DCAR_031182, DCAR_031189, DCAR_031190, DCAR_031230,
DCAR_031272, DCAR_031309, DCAR_031310, DCAR_031313, DCAR_031317, DCAR_031328, DCAR_031363, DCAR_031366, DCAR_031418, DCAR_031451, DCAR_031452, DCAR_031456, DCAR_031485, DCAR_031538, DCAR_031565, DCAR_031570, DCAR_031579, DCAR_031610, DCAR_031618, DCAR_031625, DCAR_031652, DCAR_031710, DCAR_031711, DCAR_031726, DCAR_031741,
DCAR_031742, DCAR_031768, DCAR_031777, DCAR_031783, DCAR_031812, DCAR_031875, DCAR_031881, DCAR_031882, DCAR_031888, DCAR_031947, DCAR_031988, DCAR_031995, DCAR_032005, DCAR_032013, DCAR_032028, DCAR_032126, DCAR_032132, DCAR_032134, DCAR_032178, DCAR_032239, DCAR_032258, DCAR_032279, DCAR_032303, DCAR_032320, DCAR_032322,
DCAR_032336, DCAR_032354, DCAR_032397, DCAR_032431, DCAR_032479

Regulon: DCAR_009089 targets
